One subsystem of EMBL GEMs Gordonia polyisoprenivorans VH2, a genome-scale metabolic model of Gordonia polyisoprenivorans VH2: 10 reactions and 2 genes.
The model file names no subsystems; reactions are grouped by the subsystem or pathway that their identifiers have in BiGG, VMH, KEGG or MetaCyc, so a group may be only a fragment of its pathway.

1. FASm220
   3 H+ + (S)-Methylmalonyl-CoA + 2 NADPH + Arachidic acid -> CO2 + CoA + H2O + 2 NADP+ + Methyl behenic acid  (cytosol)
   Genes: GPOL_RS19070

2. FASm240
   3 H+ + (S)-Methylmalonyl-CoA + 2 NADPH + Methyl behenic acid -> CO2 + CoA + H2O + 2 NADP+ + Dimethyl lignoceric acid  (cytosol)
   Genes: GPOL_RS19070

3. FASm260
   3 H+ + (S)-Methylmalonyl-CoA + 2 NADPH + Dimethyl lignoceric acid -> CO2 + CoA + H2O + 2 NADP+ + Tri-methyl hexacosanoate  (cytosol)
   Genes: GPOL_RS19070

4. FASm280
   3 H+ + (S)-Methylmalonyl-CoA + 2 NADPH + Tri-methyl hexacosanoate -> CO2 + CoA + H2O + 2 NADP+ + Tetra-methyl octacosanoate  (cytosol)
   Genes: GPOL_RS19070

5. PDIMAS
   2 H+ + 2 Tetra-methyl octacosanoate + Phthiocerol A -> 2 H2O + Phthiocerol dimycocerosate A (Mtb)  (cytosol)
   Genes: GPOL_RS18985

6. ARACHTA
   Acyl carrier protein + Arachidyl coenzyme A <-> CoA + Eicosanoyl-ACP (n-C20:0)  (cytosol)

7. PREPTHS
   14 H+ + 2 Malonyl-CoA + 2 (S)-Methylmalonyl-CoA + 10 NADPH + Eicosanoyl-ACP (n-C20:0) -> 2 CO2 + 4 CoA + 5 H2O + 10 NADP+ + Phthiocerol precursor bound ACP  (cytosol)

8. PREPHACPH
   H2O + Phthiocerol precursor bound ACP -> Acyl carrier protein + H+ + Phthiocerol precursor  (cytosol)

9. PHTHDLS
   H+ + Phthiocerol precursor -> CO2 + Phthiodolone  (cytosol)

10. PHTHS
   S-Adenosyl-L-methionine + NADPH + Phthiodolone -> S-Adenosyl-L-homocysteine + NADP+ + Phthiocerol A  (cytosol)

Subsystem: Membrane Metabolism